[NiFe] hydrogenase maturation in Nostoc sphaeroides CCNUC1

Class: Protein modification. Proteins placed by automatic annotation (unreviewed entries).

Member. Genes: GXM_00906 (A0A5P8VSL1)
  C-terminal L-cysteinyl-[HypE protein] + carbamoyl phosphate + ATP + H2O = C-terminal S-carboxamide-L-cysteinyl-[HypE protein] + AMP + phosphate + diphosphate + H(+) [RHEA:55636]
